Target: CPEB1
Organism: Homo sapiens
Evidence: text mining, prediction, high-throughput screens or automatic expansion of pathway diagrams; not curated as such by hand
Identifier: Q9BZB8
Protein name: Cytoplasmic polyadenylation element-binding protein 1

Text-mined or predicted regulation:
1. RPS6KA3 (Ribosomal protein S6 kinase alpha-3) acts on CPEB1 [NetworKIN; PMID 17570479]
2. Transcription factors without a cited paper, each regulates transcription of CPEB1: CTCF, E2F1, EGR1, ETS1, FOS, FOXA1, FOXP1, GATA3, MITF, STAT1 [PAZAR, DoRothEA confidence D]; ZEB2 [ReMap, DoRothEA confidence D]
3. Phosphorylation at Ser174 by RPS6KA3 [KEA; PMID 17570479]